Clusters of the STRING functional association network
Organism: Trichodesmium erythraeum

Glycosyltransferase 61, and EamA-like transporter family: Tery_2183 (PFAM: protein of unknown function DUF6, transmembrane); Tery_3098 (Capsular polysaccharide biosynthesis protein-like); Tery_3136 (Capsular polysaccharide biosynthesis protein-like); Tery_3474 (KEGG: vfi:VF0354 hypothetical protein); Tery_3475 (Conserved hypothetical protein)
Mixed, incl. Glycosyltransferase WbsX, and Nitrotoluene degradation: Tery_1692 (PFAM: O-methyltransferase-like); Tery_3129 (KEGG: pcu:pc1275 hypothetical protein); Tery_3131 (KEGG: mca:MCA2756 hypothetical protein); Tery_3132 (KEGG: syd:Syncc9605_0827 hypothetical protein); Tery_3133 (PFAM: NADH:flavin oxidoreductase/NADH oxidase); Tery_4007 (KEGG: nar:Saro_3234 polysaccharide biosynthesis protein)
Mixed, incl. AI-2E family transporter, and Sulfite exporter TauE/SafE: Tery_0509 (PFAM: protein of unknown function DUF81); Tery_0932 (KEGG: syn:sll0777 D-alanyl-D-alanine carboxypeptidase); Tery_1540 (PFAM: protein of unknown function DUF81); Tery_1919 (PFAM: flavin reductase-like, FMN-binding); Tery_2392 (PFAM: protein of unknown function UPF0118); Tery_2608 (PFAM: RDD domain containing protein); Tery_2702 (PFAM: protein of unknown function UPF0118); Tery_4001 (PFAM: protein of unknown function UPF0118); Tery_4062 (PFAM: protein of unknown function DUF815); Tery_4584 (KEGG: mca:MCA2834 hypothetical protein); Tery_4793 (PFAM: protein of unknown function UPF0118); Tery_4968 (YxaI)
AI-2E family transporter, and RDD family: Tery_0932 (KEGG: syn:sll0777 D-alanyl-D-alanine carboxypeptidase); Tery_2392 (PFAM: protein of unknown function UPF0118); Tery_2608 (PFAM: RDD domain containing protein); Tery_2702 (PFAM: protein of unknown function UPF0118); Tery_4793 (PFAM: protein of unknown function UPF0118); Tery_4968 (YxaI)
Mixed, incl. Sulfite exporter TauE/SafE, and Flavin reductase like domain: Tery_0509 (PFAM: protein of unknown function DUF81); Tery_1540 (PFAM: protein of unknown function DUF81); Tery_1919 (PFAM: flavin reductase-like, FMN-binding); Tery_4001 (PFAM: protein of unknown function UPF0118); Tery_4062 (PFAM: protein of unknown function DUF815); Tery_4584 (KEGG: mca:MCA2834 hypothetical protein)
Mixed, incl. HNH nucleases, and Low amplitude and bright protein LabA: Tery_1582 (PFAM: HNH endonuclease); Tery_1805 (PFAM: protein of unknown function DUF88); Tery_1875 (Hypothetical protein); Tery_1876 (PFAM: glutathionylspermidine synthase); hslO (Hsp33 protein); Tery_2601 (PFAM: 2OG-Fe(II) oxygenase); Tery_2602 (SMART: Prolyl 4-hydroxylase, alpha subunit); Tery_2918 (KEGG: eli:ELI_05375 hypothetical protein); Tery_3795 (PFAM: protein of unknown function DUF74); Tery_4021 (PFAM: HNH endonuclease); Tery_4022 (KEGG: ava:Ava_3706 hypothetical protein); Tery_4322 (PFAM: protein of unknown function DUF88); Tery_4876 (KEGG: ava:Ava_4461 hypothetical protein); Tery_4877 (KEGG: cyb:CYB_0954 HNH endonuclease domain protein); Tery_4935 (KEGG: syn:slr1437 hypothetical protein)
Low amplitude and bright protein LabA, and L-ascorbic acid binding: Tery_1805 (PFAM: protein of unknown function DUF88); hslO (Hsp33 protein); Tery_2601 (PFAM: 2OG-Fe(II) oxygenase); Tery_2602 (SMART: Prolyl 4-hydroxylase, alpha subunit); Tery_2918 (KEGG: eli:ELI_05375 hypothetical protein); Tery_4322 (PFAM: protein of unknown function DUF88)
HNH endonuclease 5, and HNH nucleases: Tery_1582 (PFAM: HNH endonuclease); Tery_4021 (PFAM: HNH endonuclease); Tery_4022 (KEGG: ava:Ava_3706 hypothetical protein); Tery_4876 (KEGG: ava:Ava_4461 hypothetical protein); Tery_4877 (KEGG: cyb:CYB_0954 HNH endonuclease domain protein)
Mixed, incl. TM2 domain, and Transposase IS200 like: Tery_0887 (PFAM: protein of unknown function UPF0057); Tery_0888 (PFAM: TM2 domain containing protein+B7201); Tery_1305 (KEGG: ava:Ava_3114 hypothetical protein); Tery_2360 (PFAM: protein of unknown function DUF1568); Tery_2361 (Conserved hypothetical protein)
Mixed, incl. Dienelactone hydrolase family, and Helix-turn-helix domain: Tery_1271 (KEGG: sru:SRU_2011 putative transposase, orfA); Tery_1272 (KEGG: sru:SRU_2010 putative transposase, orfB); Tery_1371 (PFAM: peptidase S9, prolyl oligopeptidase active site region); Tery_2052 (PFAM: peptidase S9, prolyl oligopeptidase active site region dienelact); Tery_2955 (KEGG: ava:Ava_C0088 putative transposase); Tery_2956 (PFAM: Methyltransferase type 11 Methyltransferase type 12); Tery_2958 (KEGG: gvi:glr4075 putative transposase); Tery_4080 (Phage shock protein A, PspA); Tery_4605 (PFAM: major facilitator superfamily MFS_1); Tery_4795 (PFAM: photosystem I assembly BtpA)
Dienelactone hydrolase family, and PspA/IM30: Tery_1371 (PFAM: peptidase S9, prolyl oligopeptidase active site region); Tery_2052 (PFAM: peptidase S9, prolyl oligopeptidase active site region dienelact); Tery_4080 (Phage shock protein A, PspA); Tery_4605 (PFAM: major facilitator superfamily MFS_1); Tery_4795 (PFAM: photosystem I assembly BtpA)
Mixed, incl. Cupredoxin, and DoxX family: Tery_0357 (KEGG: ana:asl1502 unknown protein); Tery_0358 (Hypothetical protein); Tery_0359 (PFAM: multicopper oxidase, type 1 multicopper oxidase, type 2 multicop); Tery_0360 (PFAM: protein of unknown function DUF411); Tery_0843 (KEGG: cya:CYA_1105 hypothetical protein); Tery_0844 (KEGG: cya:CYA_1106 putative iron-sulfur cluster-binding protein); Tery_0845 (PFAM: TENA/THI-4 protein); Tery_0846 (Conserved hypothetical protein); Tery_0848 (KEGG: mba:Mbar_A1995 cell surface protein); Tery_0849 (KEGG: mac:MA4292 cell surface protein); Tery_0850 (Hypothetical protein); Tery_2062 (PFAM: FAD-dependent pyridine nucleotide-disulphide oxidoreductase FAD ); Tery_2563 (TIGRFAM: plastocyanin); Tery_2645 (DoxX)
Mixed, incl. Iron-containing redox enzyme, and Cupredoxin: Tery_0843 (KEGG: cya:CYA_1105 hypothetical protein); Tery_0844 (KEGG: cya:CYA_1106 putative iron-sulfur cluster-binding protein); Tery_0845 (PFAM: TENA/THI-4 protein); Tery_0846 (Conserved hypothetical protein); Tery_0848 (KEGG: mba:Mbar_A1995 cell surface protein); Tery_0849 (KEGG: mac:MA4292 cell surface protein); Tery_0850 (Hypothetical protein); Tery_2563 (TIGRFAM: plastocyanin)
Mixed, incl. DoxX family, and Multicopper oxidase, copper-binding site: Tery_0357 (KEGG: ana:asl1502 unknown protein); Tery_0358 (Hypothetical protein); Tery_0359 (PFAM: multicopper oxidase, type 1 multicopper oxidase, type 2 multicop); Tery_0360 (PFAM: protein of unknown function DUF411); Tery_2062 (PFAM: FAD-dependent pyridine nucleotide-disulphide oxidoreductase FAD ); Tery_2645 (DoxX)
Aldo/keto reductase family: Tery_0458 (PFAM: aldo/keto reductase); Tery_2138 (PFAM: aldo/keto reductase); Tery_2155 (PFAM: aldo/keto reductase); Tery_2567 (PFAM: aldo/keto reductase); Tery_2669 (PFAM: aldo/keto reductase); Tery_3018 (PFAM: pyridoxamine 5'-phosphate oxidase-related, FMN-binding)
Mixed, incl. MetI-like superfamily, and Polyamine transport: Tery_0199 (PFAM: ABC transporter related Oligopeptide/dipeptide ABC transporter-l); Tery_0434 (PFAM: binding-protein-dependent transport systems inner membrane compo); Tery_1126 (PFAM: binding-protein-dependent transport systems inner membrane compo); Tery_1382 (PFAM: binding-protein-dependent transport systems inner membrane compo); Tery_1384 (KEGG: ana:alr0141 oligopeptide transport system permease protein); Tery_1458 (PFAM: Substrate-binding region of ABC-type glycine betaine transport s); Tery_1459 (PFAM: Substrate-binding region of ABC-type glycine betaine transport s); Tery_1920 (PFAM: extracellular solute-binding protein, family 5); Tery_1998 (SMART: extracellular solute-binding protein, family 3); Tery_1999 (TIGRFAM: polar amino acid ABC transporter, inner membrane subunit); Tery_2000 (TIGRFAM: polar amino acid ABC transporter, inner membrane subunit); Tery_2001 (PFAM: ABC transporter related); Tery_2656 (PFAM: ABC transporter related); Tery_2802 (PFAM: binding-protein-dependent transport systems inner membrane compo); Tery_2803 (PFAM: binding-protein-dependent transport systems inner membrane compo); Tery_2804 (PFAM: extracellular solute-binding protein, family 1); potA (Spermidine/putrescine ABC transporter ATPase subunit); potA-2 (Spermidine/putrescine ABC transporter ATPase subunit); Tery_2816 (PFAM: extracellular solute-binding protein, family 1); Tery_2817 (PFAM: binding-protein-dependent transport systems inner membrane compo); Tery_2818 (PFAM: binding-protein-dependent transport systems inner membrane compo); Tery_2833 (KEGG: ava:Ava_3062 periplasmic polyamine-binding protein of ABC transp); Tery_2957 (PFAM: binding-protein-dependent transport systems inner membrane compo); Tery_3222 (PFAM: ABC transporter related Transport-associated OB); Tery_3223 (PFAM: binding-protein-dependent transport systems inner membrane compo); Tery_3355 (PFAM: extracellular solute-binding protein, family 5); Tery_3377 (PFAM: extracellular solute-binding protein, family 1); Tery_4109 (KEGG: ctc:CTC02342 glycine betaine transport ATP-binding protein); Tery_4110 (PFAM: binding-protein-dependent transport systems inner membrane compo); Tery_4514 (PFAM: extracellular solute-binding protein, family 3); Tery_4719 (PFAM: extracellular solute-binding protein, family 5); Tery_4754 (PFAM: Hemolysin-type calcium-binding region Na-Ca exchanger/integrin-b)
Mixed, incl. MetI-like superfamily, and Solute-binding protein family 5: Tery_0199 (PFAM: ABC transporter related Oligopeptide/dipeptide ABC transporter-l); Tery_0434 (PFAM: binding-protein-dependent transport systems inner membrane compo); Tery_1126 (PFAM: binding-protein-dependent transport systems inner membrane compo); Tery_1382 (PFAM: binding-protein-dependent transport systems inner membrane compo); Tery_1384 (KEGG: ana:alr0141 oligopeptide transport system permease protein); Tery_1458 (PFAM: Substrate-binding region of ABC-type glycine betaine transport s); Tery_1459 (PFAM: Substrate-binding region of ABC-type glycine betaine transport s); Tery_1920 (PFAM: extracellular solute-binding protein, family 5); Tery_1998 (SMART: extracellular solute-binding protein, family 3); Tery_1999 (TIGRFAM: polar amino acid ABC transporter, inner membrane subunit); Tery_2000 (TIGRFAM: polar amino acid ABC transporter, inner membrane subunit); Tery_2001 (PFAM: ABC transporter related); Tery_2656 (PFAM: ABC transporter related); Tery_2957 (PFAM: binding-protein-dependent transport systems inner membrane compo); Tery_3355 (PFAM: extracellular solute-binding protein, family 5); Tery_4109 (KEGG: ctc:CTC02342 glycine betaine transport ATP-binding protein); Tery_4110 (PFAM: binding-protein-dependent transport systems inner membrane compo); Tery_4514 (PFAM: extracellular solute-binding protein, family 3); Tery_4719 (PFAM: extracellular solute-binding protein, family 5); Tery_4754 (PFAM: Hemolysin-type calcium-binding region Na-Ca exchanger/integrin-b)
ABC-type glycine betaine transport system, substrate-binding domain, and Bacterial periplasmic substrate-binding proteins: Tery_1458 (PFAM: Substrate-binding region of ABC-type glycine betaine transport s); Tery_1459 (PFAM: Substrate-binding region of ABC-type glycine betaine transport s); Tery_1998 (SMART: extracellular solute-binding protein, family 3); Tery_1999 (TIGRFAM: polar amino acid ABC transporter, inner membrane subunit); Tery_2000 (TIGRFAM: polar amino acid ABC transporter, inner membrane subunit); Tery_2001 (PFAM: ABC transporter related); Tery_4109 (KEGG: ctc:CTC02342 glycine betaine transport ATP-binding protein); Tery_4110 (PFAM: binding-protein-dependent transport systems inner membrane compo); Tery_4514 (PFAM: extracellular solute-binding protein, family 3); Tery_4754 (PFAM: Hemolysin-type calcium-binding region Na-Ca exchanger/integrin-b)
Solute-binding protein family 3, conserved site, and Amino acid ABC transporter, permease protein, 3-TM domain: Tery_1998 (SMART: extracellular solute-binding protein, family 3); Tery_1999 (TIGRFAM: polar amino acid ABC transporter, inner membrane subunit); Tery_2000 (TIGRFAM: polar amino acid ABC transporter, inner membrane subunit); Tery_2001 (PFAM: ABC transporter related); Tery_4754 (PFAM: Hemolysin-type calcium-binding region Na-Ca exchanger/integrin-b)
Quorum sensing: Tery_0199 (PFAM: ABC transporter related Oligopeptide/dipeptide ABC transporter-l); Tery_0434 (PFAM: binding-protein-dependent transport systems inner membrane compo); Tery_1126 (PFAM: binding-protein-dependent transport systems inner membrane compo); Tery_1382 (PFAM: binding-protein-dependent transport systems inner membrane compo); Tery_1920 (PFAM: extracellular solute-binding protein, family 5); Tery_2656 (PFAM: ABC transporter related); Tery_2957 (PFAM: binding-protein-dependent transport systems inner membrane compo); Tery_3355 (PFAM: extracellular solute-binding protein, family 5)
ABC-type polyamine transporter activity, and Polyamine binding: Tery_2802 (PFAM: binding-protein-dependent transport systems inner membrane compo); Tery_2803 (PFAM: binding-protein-dependent transport systems inner membrane compo); Tery_2804 (PFAM: extracellular solute-binding protein, family 1); potA (Spermidine/putrescine ABC transporter ATPase subunit); potA-2 (Spermidine/putrescine ABC transporter ATPase subunit); Tery_2816 (PFAM: extracellular solute-binding protein, family 1); Tery_2817 (PFAM: binding-protein-dependent transport systems inner membrane compo); Tery_2818 (PFAM: binding-protein-dependent transport systems inner membrane compo)
Mixed, incl. Organic phosphonate metabolic process, and Phosphate ion transport: Tery_0187 (KEGG: ava:Ava_4864 hypothetical protein); Tery_0231 (PFAM: Ppx/GppA phosphatase metal-dependent phosphohydrolase, HD subdom); phnC1 (Phosphonate ABC transporter, ATPase subunit); Tery_0366 (TIGRFAM: phosphonate ABC transporter, periplasmic phosphonate-binding ); Tery_0367 (TIGRFAM: phosphonate ABC transporter, inner membrane subunit); Tery_1053 (PFAM: glycerophosphoryl diester phosphodiesterase); ppk (Polyphosphate kinase); Tery_1581 (TIGRFAM: phosphohistidine phosphatase SixA); Tery_1967 (KEGG: ana:all3054 putative phosphate transport system substrate-bindin); Tery_2777 (PFAM: Hemolysin-type calcium-binding region glycerophosphoryl diester ); Tery_3467 (PFAM: Hemolysin-type calcium-binding region); Tery_3534 (TIGRFAM: phosphate ABC transporter, periplasmic phosphate-binding prot); Tery_3537 (TIGRFAM: phosphate ABC transporter, periplasmic phosphate-binding prot); Tery_3538 (Phosphate ABC transporter, inner membrane subunit PstC); Tery_3539 (TIGRFAM: phosphate ABC transporter, inner membrane subunit PstA); pstB (Response regulator receiver protein); Tery_4153 (TIGRFAM: phosphonate ABC transporter, periplasmic phosphonate-binding ); Tery_4516 (KEGG: syd:Syncc9605_2136 hypothetical protein); Tery_4956 (PFAM: FAD dependent oxidoreductase); Tery_4957 (Hypothetical protein); Tery_4993 (TIGRFAM: phosphonate ABC transporter, periplasmic phosphonate-binding ); phnC2 (Phosphonate ABC transporter, ATPase subunit); Tery_4995 (TIGRFAM: phosphonate ABC transporter, inner membrane subunit); Tery_4996 (TIGRFAM: phosphonate ABC transporter, inner membrane subunit); Tery_4997 (KEGG: tbd:Tbd_2296 putative phosphonate metabolism protein PhnG); Tery_4998 (KEGG: tbd:Tbd_2295 putative PhnH protein, phosphonate metabolism, func); Tery_4999 (PFAM: phosphonate metabolism); Tery_5000 (PFAM: phosphonate metabolism PhnJ); Tery_5001 (PFAM: ABC transporter related); Tery_5002 (Phosphonate C-P lyase system protein PhnL); Tery_5003 (TIGRFAM: phosphonate metabolism protein PhnM)
Mixed, incl. Phosphate ion transport, and Phytase-like domain: Tery_0187 (KEGG: ava:Ava_4864 hypothetical protein); Tery_0231 (PFAM: Ppx/GppA phosphatase metal-dependent phosphohydrolase, HD subdom); Tery_1053 (PFAM: glycerophosphoryl diester phosphodiesterase); ppk (Polyphosphate kinase); Tery_1581 (TIGRFAM: phosphohistidine phosphatase SixA); Tery_1967 (KEGG: ana:all3054 putative phosphate transport system substrate-bindin); Tery_2777 (PFAM: Hemolysin-type calcium-binding region glycerophosphoryl diester ); Tery_3467 (PFAM: Hemolysin-type calcium-binding region); Tery_3534 (TIGRFAM: phosphate ABC transporter, periplasmic phosphate-binding prot); Tery_3537 (TIGRFAM: phosphate ABC transporter, periplasmic phosphate-binding prot); Tery_3538 (Phosphate ABC transporter, inner membrane subunit PstC); Tery_3539 (TIGRFAM: phosphate ABC transporter, inner membrane subunit PstA); pstB (Response regulator receiver protein); Tery_4516 (KEGG: syd:Syncc9605_2136 hypothetical protein); Tery_4956 (PFAM: FAD dependent oxidoreductase); Tery_4957 (Hypothetical protein)
Phosphate ion transport, and Protein of unknown function DUF4912: Tery_0231 (PFAM: Ppx/GppA phosphatase metal-dependent phosphohydrolase, HD subdom); ppk (Polyphosphate kinase); Tery_1581 (TIGRFAM: phosphohistidine phosphatase SixA); Tery_1967 (KEGG: ana:all3054 putative phosphate transport system substrate-bindin); Tery_3534 (TIGRFAM: phosphate ABC transporter, periplasmic phosphate-binding prot); Tery_3537 (TIGRFAM: phosphate ABC transporter, periplasmic phosphate-binding prot); Tery_3538 (Phosphate ABC transporter, inner membrane subunit PstC); Tery_3539 (TIGRFAM: phosphate ABC transporter, inner membrane subunit PstA); pstB (Response regulator receiver protein); Tery_4516 (KEGG: syd:Syncc9605_2136 hypothetical protein)
Phosphate ion transport: Tery_3534 (TIGRFAM: phosphate ABC transporter, periplasmic phosphate-binding prot); Tery_3537 (TIGRFAM: phosphate ABC transporter, periplasmic phosphate-binding prot); Tery_3538 (Phosphate ABC transporter, inner membrane subunit PstC); Tery_3539 (TIGRFAM: phosphate ABC transporter, inner membrane subunit PstA); pstB (Response regulator receiver protein)
Phytase-like domain, and glycerol-3-phosphate dehydrogenase complex: Tery_0187 (KEGG: ava:Ava_4864 hypothetical protein); Tery_1053 (PFAM: glycerophosphoryl diester phosphodiesterase); Tery_2777 (PFAM: Hemolysin-type calcium-binding region glycerophosphoryl diester ); Tery_3467 (PFAM: Hemolysin-type calcium-binding region); Tery_4956 (PFAM: FAD dependent oxidoreductase)
Organic phosphonate metabolic process, and ABC-type phosphonate transporter activity: phnC1 (Phosphonate ABC transporter, ATPase subunit); Tery_0366 (TIGRFAM: phosphonate ABC transporter, periplasmic phosphonate-binding ); Tery_0367 (TIGRFAM: phosphonate ABC transporter, inner membrane subunit); Tery_4153 (TIGRFAM: phosphonate ABC transporter, periplasmic phosphonate-binding ); Tery_4993 (TIGRFAM: phosphonate ABC transporter, periplasmic phosphonate-binding ); phnC2 (Phosphonate ABC transporter, ATPase subunit); Tery_4995 (TIGRFAM: phosphonate ABC transporter, inner membrane subunit); Tery_4996 (TIGRFAM: phosphonate ABC transporter, inner membrane subunit); Tery_4997 (KEGG: tbd:Tbd_2296 putative phosphonate metabolism protein PhnG); Tery_4998 (KEGG: tbd:Tbd_2295 putative PhnH protein, phosphonate metabolism, func); Tery_4999 (PFAM: phosphonate metabolism); Tery_5000 (PFAM: phosphonate metabolism PhnJ); Tery_5001 (PFAM: ABC transporter related); Tery_5002 (Phosphonate C-P lyase system protein PhnL); Tery_5003 (TIGRFAM: phosphonate metabolism protein PhnM)
ABC-type phosphonate transporter activity, and Phosphate/phosphite/phosphonate ABC transporter, periplasmic binding protein: phnC1 (Phosphonate ABC transporter, ATPase subunit); Tery_0366 (TIGRFAM: phosphonate ABC transporter, periplasmic phosphonate-binding ); Tery_0367 (TIGRFAM: phosphonate ABC transporter, inner membrane subunit); Tery_4153 (TIGRFAM: phosphonate ABC transporter, periplasmic phosphonate-binding ); Tery_4993 (TIGRFAM: phosphonate ABC transporter, periplasmic phosphonate-binding ); phnC2 (Phosphonate ABC transporter, ATPase subunit); Tery_4995 (TIGRFAM: phosphonate ABC transporter, inner membrane subunit); Tery_4996 (TIGRFAM: phosphonate ABC transporter, inner membrane subunit)
Organic phosphonate metabolic process: Tery_4997 (KEGG: tbd:Tbd_2296 putative phosphonate metabolism protein PhnG); Tery_4998 (KEGG: tbd:Tbd_2295 putative PhnH protein, phosphonate metabolism, func); Tery_4999 (PFAM: phosphonate metabolism); Tery_5000 (PFAM: phosphonate metabolism PhnJ); Tery_5001 (PFAM: ABC transporter related); Tery_5002 (Phosphonate C-P lyase system protein PhnL)
Mixed, incl. Ferric-uptake regulator, and Metal ion transport: Tery_0596 (PFAM: GatB/Yqey); Tery_0629 (Hypothetical protein); Tery_0630 (Transcriptional modulator of MazE/toxin, MazF); Tery_1071 (Transcriptional modulator of MazE/toxin, MazF); Tery_1072 (Hypothetical protein); Tery_1075 (TIGRFAM: phenazine biosynthesis protein PhzF family); Tery_1953 (Ferric uptake regulator, Fur family); Tery_1958 (Ferric uptake regulator, Fur family); Tery_2301 (PFAM: protein of unknown function UPF0016); Tery_2302 (PFAM: protein of unknown function UPF0016); Tery_2396 (PFAM: CoA-binding); Tery_2559 (Flavodoxin); Tery_3218 (PFAM: periplasmic solute binding protein); Tery_3219 (PFAM: ABC transporter related); Tery_3358 (ABC-3); Tery_3404 (Ferric uptake regulator, Fur family); Tery_4220 (Transcriptional regulator, HxlR family); Tery_4354 (PFAM: regulatory protein, ArsR Helix-turn-helix, type 11); Tery_4385 (PFAM: protein of unknown function UPF0182); Tery_4951 (PFAM: periplasmic solute binding protein); Tery_4952 (PFAM: SMC protein-like ABC transporter related); Tery_4953 (ABC-3)
Mixed, incl. Ferric-uptake regulator, and Metal ion transport: Tery_0596 (PFAM: GatB/Yqey); Tery_1075 (TIGRFAM: phenazine biosynthesis protein PhzF family); Tery_1953 (Ferric uptake regulator, Fur family); Tery_1958 (Ferric uptake regulator, Fur family); Tery_2301 (PFAM: protein of unknown function UPF0016); Tery_2302 (PFAM: protein of unknown function UPF0016); Tery_2396 (PFAM: CoA-binding); Tery_2559 (Flavodoxin); Tery_3218 (PFAM: periplasmic solute binding protein); Tery_3219 (PFAM: ABC transporter related); Tery_3358 (ABC-3); Tery_3404 (Ferric uptake regulator, Fur family); Tery_4354 (PFAM: regulatory protein, ArsR Helix-turn-helix, type 11); Tery_4385 (PFAM: protein of unknown function UPF0182); Tery_4951 (PFAM: periplasmic solute binding protein); Tery_4952 (PFAM: SMC protein-like ABC transporter related); Tery_4953 (ABC-3)
Mixed, incl. Ferric-uptake regulator, and Adhesin B: Tery_1953 (Ferric uptake regulator, Fur family); Tery_1958 (Ferric uptake regulator, Fur family); Tery_2396 (PFAM: CoA-binding); Tery_2559 (Flavodoxin); Tery_3218 (PFAM: periplasmic solute binding protein); Tery_3219 (PFAM: ABC transporter related); Tery_3358 (ABC-3); Tery_3404 (Ferric uptake regulator, Fur family); Tery_4354 (PFAM: regulatory protein, ArsR Helix-turn-helix, type 11); Tery_4951 (PFAM: periplasmic solute binding protein); Tery_4952 (PFAM: SMC protein-like ABC transporter related); Tery_4953 (ABC-3)
Ferric-uptake regulator, and CoA-binding: Tery_1953 (Ferric uptake regulator, Fur family); Tery_1958 (Ferric uptake regulator, Fur family); Tery_2396 (PFAM: CoA-binding); Tery_3404 (Ferric uptake regulator, Fur family); Tery_4354 (PFAM: regulatory protein, ArsR Helix-turn-helix, type 11)
Adhesin B, and ABC transporter, BtuC-like: Tery_3218 (PFAM: periplasmic solute binding protein); Tery_3219 (PFAM: ABC transporter related); Tery_3358 (ABC-3); Tery_4951 (PFAM: periplasmic solute binding protein); Tery_4952 (PFAM: SMC protein-like ABC transporter related); Tery_4953 (ABC-3)
mRNA interferase PemK-like, and Ribbon-helix-helix: Tery_0629 (Hypothetical protein); Tery_0630 (Transcriptional modulator of MazE/toxin, MazF); Tery_1071 (Transcriptional modulator of MazE/toxin, MazF); Tery_1072 (Hypothetical protein); Tery_4220 (Transcriptional regulator, HxlR family)
tRNA modification, and rRNA processing: Tery_0238 (tRNA/rRNA methyltransferase (SpoU)); Tery_0325 (Methyltransferase small); miaB (tRNA-i(6)A37 thiotransferase enzyme MiaB); Tery_0651 (Translation factor SUA5); mnmA (tRNA (5-methylaminomethyl-2-thiouridylate)-methyltransferase); trmB (tRNA (guanine-N(7)-)-methyltransferase); Tery_1062 (PFAM: peptidase M22, glycoprotease); Tery_1194 (Coproporphyrinogen III oxidase, anaerobic); Tery_1325 (Putative TIM-barrel protein, nifR3 family); rsmI (Protein of unknown function UPF0011); tsaD (O-sialoglycoprotein endopeptidase); Tery_1643 (PFAM: SUA5/yciO/yrdC-like); Tery_2157 (PFAM: protein of unknown function UPF0079); mnmG (Glucose inhibited division protein A); rlmN (Radical SAM enzyme, Cfr family); truA (tRNA pseudouridine synthase A); tilS (tRNA(Ile)-lysidine synthetase); serS (seryl-tRNA synthetase); Tery_3545 (Protein of unknown function DUF558); rimO (MiaB-like tRNA modifying enzyme YliG); rsmG (Methyltransferase GidB); miaA (tRNA delta(2)-isopentenylpyrophosphate transferase); tadA (tRNA-adenosine deaminase); prmA (LSU ribosomal protein L11P methyltransferase); hflX (GTP-binding protein, HSR1-related); Tery_4499 (PFAM: peptidase U32); mnmE (tRNA modification GTPase trmE); Tery_4802 (23S rRNA (uracil-5-)-methyltransferase RumA); rsmH (S-adenosyl-methyltransferase MraW)
